Protein biosynthesis > mRNA quality control > NMD Nonsense-Mediated Decay > SMG1C protein kinase complex > kinase component SMG1
Physcomitrium patens, MapMan bin assignment (PLAZA 5.0)

Identifier: 17.3.2.2.1
Parent bin: Protein biosynthesis > mRNA quality control > NMD Nonsense-Mediated Decay > SMG1C protein kinase complex

Genes assigned to this bin (1):
- LOC112287799 (uncharacterized LOC112287799)
